Target: QNG1
Organism: Homo sapiens
Evidence: text mining, prediction, high-throughput screens or automatic expansion of pathway diagrams; not curated as such by hand
Identifier: Q5T6V5
Protein name: Queuosine 5'-phosphate N-glycosylase/hydrolase

Text-mined or predicted regulation:
- Transcription factors without a cited paper, each regulates transcription of QNG1: CEBPA, TFAP2C, VDR [PAZAR, DoRothEA confidence D]; CTCF [ARACNe-GTEx, PAZAR, DoRothEA confidence D]; ETS1, HNF4A [JASPAR, PAZAR, DoRothEA confidence C]; STAT1 [HOCOMOCO, JASPAR, PAZAR, DoRothEA confidence C]